Organism: Heterostelium album PN500. Proteins placed by automatic annotation (unreviewed entries).

Sub-pathway: CTP from UDP
Step 2 of 2: CTP synthase (glutamine hydrolyzing) (EC 6.3.4.2). Genes: ctps (PPL_04051, D3B5W3)
  UTP + L-glutamine + ATP + H2O = CTP + L-glutamate + ADP + phosphate + 2 H(+) [RHEA:26426]

Pathway: CTP biosynthesis via de novo pathway (pyrimidine metabolism) in Heterostelium album PN500.
